One subsystem of AGORA2 Silanimonas lenta DSM 16282, a genome-scale metabolic model of Silanimonas lenta DSM 16282, version 2.01: 3 reactions and 3 genes.

- Dimethylallyl diphosphate + Isopentenyl diphosphate -> Geranyl diphosphate + Diphosphate in the cytosol. Dimethylallyltranstransferase (EC 2.5.1.1), encoded by unknown genes and (g.207277.CDS.1142 or g.207277.CDS.1265) and unknown gene. Rhea 22411; KEGG R01658; MetaNetX MNXR97512.
- Geranyl diphosphate + Isopentenyl diphosphate -> Farnesyl diphosphate + Diphosphate in the cytosol. Geranyltranstransferase (EC 2.5.1.10), encoded by unknown genes and (g.207277.CDS.1265 or g.207277.CDS.1142) and unknown gene. Rhea 19364; KEGG R02003; MetaNetX MNXR99634.
- Farnesyl diphosphate + Isopentenyl diphosphate -> Diphosphate + trans,trans,cis-Geranylgeranyl diphosphate in the cytosol. Farnesyltranstransferase (Trans, Trans, Cis-Geranylgeranyl Diphosphate-Generating) (EC 2.5.1.-), encoded by g.207277.CDS.1549. MetaNetX MNXR99666.

Subsystem: Cholesterol metabolism